Organism: Mus musculus (translated from human by orthology)

Regulation collected from pathway and interaction resources:
Transcription factors without a cited paper, each regulates transcription of [this gene product]: E2f1 [PAZAR, RegNetwork, TRED, DoRothEA confidence A]

Target: Yme1l1
Identifier: O88967
Protein name: ATP-dependent zinc metalloprotease YME1L1